# Solute transport > carrier-mediated transport > CDF superfamily > CDF family > zinc cation transporter (Zn-CDF)

Organism: Prasinoderma coloniale
Source: MapMan bin assignment (PLAZA 5.0)

Genes assigned to this bin (1):
- PRCOL_00006248

Identifier: 24.2.9.2.3
Parent bin: Solute transport > carrier-mediated transport > CDF superfamily > CDF family
